Selenocysteinyl-tRNA(Sec) biosynthesis in Candidatus Ichthyocystis hellenicum

Class: Aminoacyl-tRNA biosynthesis. Proteins placed by automatic annotation (unreviewed entries).

Sub-pathway: L-seryl-tRNA(Sec) from L-serine and tRNA(Sec)
Step 1 of 1: serine--tRNA ligase (EC 6.1.1.11). Genes: serS (Ark11_0900, A0A0S4M4T3)
  tRNA(Ser) + L-serine + ATP = L-seryl-tRNA(Ser) + AMP + diphosphate + H(+) [RHEA:12292]
  tRNA(Sec) + L-serine + ATP = L-seryl-tRNA(Sec) + AMP + diphosphate + H(+) [RHEA:42580]
